Organism: Candidatus Mikella endobia. Proteins placed by automatic annotation (unreviewed entries).

Other members. Genes: efp (PMARG_ME00062, A0A143WPI2)

Pathway: polypeptide chain elongation (protein biosynthesis) in Candidatus Mikella endobia.
